Formaldehyde degradation in Martinezella paranaensis

Class: One-carbon metabolism. Proteins placed by automatic annotation (unreviewed entries).

Sub-pathway: formate from formaldehyde (glutathione route)
Step 1 of 3: S-(hydroxymethyl)glutathione synthase (EC 4.4.1.22). Genes: gfa (GGD50_004002, A0A7W8XTK5), gfa (GGD50_006061, A0A7W8XXH7)
  S-(hydroxymethyl)glutathione = glutathione + formaldehyde [RHEA:22488]
